# Chromatin organisation > nucleosome remodeling > INO80 chromatin remodeling complex > ATPase component Ino80

Organism: Citrus clementina
Source: MapMan bin assignment (PLAZA 5.0)

Genes assigned to this bin (1):
- LOC18033559 (DNA helicase INO80)

Identifier: 12.4.3.1
Parent bin: Chromatin organisation > nucleosome remodeling > INO80 chromatin remodeling complex
